Organism: Ictidomys tridecemlineatus
Source: Rat Genome Database Pathway Ontology annotations
Evidence codes: ISO sequence orthology

Genes annotated directly (4):
- Kcnj14 (potassium inwardly rectifying channel subfamily J member 14): ISO PMID:15936845
- Kcnj2 (potassium inwardly rectifying channel subfamily J member 2): ISO PMID:15936845
- Kcnj4 (potassium inwardly rectifying channel subfamily J member 4): ISO PMID:15936845
- LOC101959776 (potassium inwardly rectifying channel subfamily J member 12): ISO PMID:15936845

Further genes annotated to more specific terms (125):
Ache Adcy2 Adcy5 Adrb1 Adrb2 Agrn Agt Ap2a1 Ap2a2 Ap2b1 Ap2m1 Ap2s1 Arrb1 Arrb2 Cdk5 Chat Chrm1 Chrm2 Chrm3 Chrm4 Chrm5 Chrna1 Chrna10 Chrna2 Chrna3
Chrna4 Chrna5 Chrna6 Chrna9 Chrnb1 Chrnb2 Chrnb3 Chrnb4 Chrnd Chrne Chrng Clta Cltb Cltc Creb1 Csnk1a1 Dnajc6 Dnm1 Dnm3 Dnmbp Dok7 Drd1 Drd2 Drd3 Drd4
Drd5 Egr1 Epn1 Eps15 Esr1 Glra1 Glrb Gna11 Gnai1 Gnai2 Gnal Gnao1 Gnb1 Gng12 Gper1 Gphn Grik1 Grin1 Grin2a Grin2b Grin3a Grin3b Grk2 Grk3 Grk5
Grk6 Gsk3b Hspa8 Htr4 Htr6 Htr7 Itsn1 Kcnd1 Kcnd2 Kcnd3 Lnpep LOC101971027 LOC101971412 LOC101971998 LOC101976251 Lrp4 Musk Pip5k1c Ppp1ca Ppp1cb Ppp1cc Ppp1r1b Ppp2ca Ppp2cb Ppp2r3a
Ppp2r5d Ppp3ca Ppp3cb Ppp3cc Prkaca Prkacb Ptk2 Ptpn5 Rapsn Rgs2 Rgs4 Rgs6 Rgs7 Rgs7bp Rgs9 Sh3gl1 Sh3gl2 Sh3gl3 Slc18a3 Slc5a7 Snap91 Snx13 Src Stxbp1 Synj1

Pathway: neuron-to-neuron signaling pathway via the chemical synapse
A neurotransmitter-releasing pathway of neuron-to-neuron communication. It involves fusion of neurotransmitter-filled synaptic vesicles with the plasma membrane and activation of postsynaptic receptors. It also involves recycling and re-release of synaptic vesicles.
Identifier: PW:0000274
Parent terms: is a neuron-to-neuron signaling pathways
Child terms with annotated genes: dopamine signaling pathway (41); excitatory synaptic transmission pathway (16); Inhibitory synaptic transmission pathway (3); epinephrine signaling pathway (8); acetylcholine signaling pathway (40); serotonin signaling pathway (12); synaptic vesicle cycle pathway (23)
